One subsystem of EMBL GEMs Schleiferia thermophila str Yellowstone, a genome-scale metabolic model of Schleiferia thermophila str Yellowstone: 97 reactions and 72 genes.
The model file names no subsystems; reactions are grouped by the subsystem or pathway that their identifiers have in BiGG, VMH, KEGG or MetaCyc, so a group may be only a fragment of its pathway.

reaction | equation | compartment | EC | gene rule | PMID
4-amino-4-deoxychorismate synthase | Chorismate + L-Glutamine -> 4-amino-4-deoxychorismate + L-Glutamate | cytosol | 2.6.1.85 | WP_084180069.1 or (WP_051889312.1 and WP_084180069.1) | -
4-aminobenzoate synthase | 4-amino-4-deoxychorismate -> 4-Aminobenzoate + H+ + Pyruvate | cytosol | 4.1.3.38 | WP_037358969.1 or WP_084180069.1 | -
Dihydropteroate synthase | 4-Aminobenzoate + 6-hydroxymethyl-dihydropterin pyrophosphate -> Dihydropteroate + Diphosphate | cytosol | 2.5.1.15 | WP_051889145.1 | -
Dihydrofolate synthase | ATP + Dihydropteroate + L-Glutamate -> ADP + 7,8-Dihydrofolate + H+ + Phosphate | cytosol | 6.3.2.17 | WP_037357108.1 | -
Dihydrofolate reductase | 7,8-Dihydrofolate + H+ + NADPH <-> NADP+ + 5,6,7,8-Tetrahydrofolate | cytosol | 1.5.1.3 | WP_084180197.1 | -
1-deoxy-D-xylulose 5-phosphate synthase | Glyceraldehyde 3-phosphate + H+ + Pyruvate -> CO2 + 1-deoxy-D-xylulose 5-phosphate | cytosol | 2.2.1.7 | WP_051889479.1 | -
Pyridoxine 5'-phosphate synthase | 1-deoxy-D-xylulose 5-phosphate + NAD+ + O-Phospho-4-hydroxy-L-threonine -> CO2 + H+ + 2 H2O + NADH + Pyridoxine 5'-phosphate + Phosphate | cytosol | - | - | -
Pyridoxine 5'-phosphate oxidase | O2 + Pyridoxine 5'-phosphate -> Hydrogen peroxide + Pyridoxal 5'-phosphate | cytosol | 1.4.3.5 | WP_037357380.1 or WP_037358820.1 | -
D-alanine transaminase | D-Alanine + Pyridoxal 5'-phosphate -> Pyridoxamine 5'-phosphate + Pyruvate | cytosol | - | WP_037361247.1 | -
Hypothetical enyme | H2O + Pyridoxamine 5'-phosphate -> Phosphate + Pyridoxamine | cytosol | 3.1.3.74 | - | -
Pyridoxamine 5'-phosphate oxidase | H2O + O2 + Pyridoxamine 5'-phosphate -> Hydrogen peroxide + Ammonium + Pyridoxal 5'-phosphate | cytosol | 1.4.3.5 | WP_037357380.1 or WP_037358820.1 | -
Alanine transaminase | L-Alanine + Pyridoxal 5'-phosphate -> Pyridoxamine 5'-phosphate + Pyruvate | cytosol | - | WP_037361247.1 | -
Glutamyl-tRNA synthetase | ATP + L-Glutamate + TRNA (Glu) -> AMP + L-Glutamyl-tRNA(Glu) + Diphosphate | cytosol | 6.1.1.24 | WP_037360368.1 | -
Glutamyl-tRNA reductase | L-Glutamyl-tRNA(Glu) + H+ + NADPH -> L-Glutamate 1-semialdehyde + NADP+ + TRNA (Glu) | cytosol | 1.2.1.70 | WP_037359627.1 | -
Glutamate-1-semialdehyde aminotransferase | L-Glutamate 1-semialdehyde <-> 5-Amino-4-oxopentanoate | cytosol | 5.4.3.8 | WP_037355863.1 | -
Porphobilinogen synthase | 2 5-Amino-4-oxopentanoate -> H+ + 2 H2O + Porphobilinogen | cytosol | 4.2.1.24 | WP_037358190.1 | -
Hydroxymethylbilane synthase | H2O + 4 Porphobilinogen -> Hydroxymethylbilane + 4 Ammonium | cytosol | 4.3.1.8 | WP_037357411.1 | -
Uroporphyrinogen-III synthase | Hydroxymethylbilane -> H2O + Uroporphyrinogen III | cytosol | 4.2.1.75 | - | -
Uroporphyrinogen decarboxylase (uroporphyrinogen III) | 4 H+ + Uroporphyrinogen III -> 4 CO2 + Coproporphyrinogen III | cytosol | 4.1.1.37 | WP_037359893.1 | -
Coproporphyrinogen oxidase (O2 required) | Coproporphyrinogen III + 2 H+ + O2 -> 2 CO2 + 2 H2O + Protoporphyrinogen IX | cytosol | 1.3.3.3 | WP_037359690.1 or WP_037360600.1 | -
Protoporphyrinogen oxidase (aerobic) | 1.5 O2 + Protoporphyrinogen IX -> 3 H2O + Protoporphyrin | cytosol | 1.3.3.4 | WP_037355924.1 or WP_051889102.1 | -
Ferrochelatase | Fe2+ + Protoporphyrin -> 2 H+ + Protoheme | cytosol | 4.99.1.1 | WP_037360246.1 | -
Heme O synthase | Farnesyl diphosphate + H2O + Protoheme -> Heme O + Diphosphate | cytosol | 2.5.1.- | WP_037357260.1 | -
Oxygen Independent coproporphyrinogen-III oxidase | 2 S-Adenosyl-L-methionine + Coproporphyrinogen III -> 2 CO2 + 2 5'-Deoxyadenosine + 2 L-Methionine + Protoporphyrinogen IX | cytosol | 1.3.99.22 | WP_037357207.1 | -
5'-deoxyadenosine nuclosidase | 5'-Deoxyadenosine + H2O -> 5'-deoxyribose + Adenine | cytosol | - | - | -
O-Phospho-4-hydroxy-L-threonine:2-oxoglutarate aminotransferase | L-Glutamate + 2-Oxo-3-hydroxy-4-phosphobutanoate <-> 2-Oxoglutarate + O-Phospho-4-hydroxy-L-threonine | cytosol | 2.6.1.52 | - | -
2-oxoglutarate decarboxylase | 2-Oxoglutarate + H+ + Thiamine diphosphate -> CO2 + Succinate semialdehyde-thiamin diphosphate anion | cytosol | 4.1.1.71 | WP_084180233.1 | -
2-succinyl-6-hydroxy-2,4-cyclohexadiene 1-carboxylate synthase | Isochorismate + Succinate semialdehyde-thiamin diphosphate anion -> 2-Succinyl-6-hydroxy-2,4-cyclohexadiene-1-carboxylate + Pyruvate + Thiamine diphosphate | cytosol | - | WP_084180233.1 | -
O-succinylbenzoate-CoA synthase | 2-Succinyl-6-hydroxy-2,4-cyclohexadiene-1-carboxylate -> H2O + O-Succinylbenzoate | cytosol | 4.2.1.113 | WP_037360227.1 | -
O-succinylbenzoate-CoA ligase | ATP + CoA + O-Succinylbenzoate -> AMP + Diphosphate + O-Succinylbenzoyl-CoA | cytosol | 6.2.1.26 | WP_037356756.1 or WP_084180171.1 | -
1,4-dihydroxy-2-napthoyl-CoA synthase | H+ + O-Succinylbenzoyl-CoA -> 1,4-dihydroxy-2-napthoyl-CoA + H2O | cytosol | - | WP_037358365.1 | -
1,4-dihydroxy-2-napthoyl-CoA thioesterase | 1,4-dihydroxy-2-napthoyl-CoA + H2O -> CoA + 1,4-Dihydroxy-2-naphthoate + H+ | cytosol | - | - | -
1,4-dihydroxy-2-naphthoate octaprenyltransferase | 1,4-Dihydroxy-2-naphthoate + H+ + All-trans-Octaprenyl diphosphate -> 2-Demethylmenaquinol 8 + CO2 + Diphosphate | cytosol | 2.5.1.74 | WP_084180216.1 | -
S-adenosylmethione:2-demthylmenaquinole methyltransferase (menaquinone 8) | 2-Demethylmenaquinol 8 + S-Adenosyl-L-methionine -> S-Adenosyl-L-homocysteine + H+ + Menaquinol 8 | cytosol | 2.1.1.163 | WP_037356077.1 | -
Naphthoate synthase | O-Succinylbenzoyl-CoA -> CoA + 1,4-Dihydroxy-2-naphthoate | cytosol | 4.1.3.36 | WP_037358365.1 | -
Aspartate 1-decarboxylase | L-Aspartate + H+ -> Beta-Alanine + CO2 | cytosol | 4.1.1.15 | WP_037357343.1 | -
Pantothenate synthase | Beta-Alanine + ATP + (R)-Pantoate -> AMP + H+ + (R)-Pantothenate + Diphosphate | cytosol | 6.3.2.1 | WP_037357304.1 or WP_037357341.1 | -
Pantothenate kinase | ATP + (R)-Pantothenate -> D-4'-Phosphopantothenate + ADP + H+ | cytosol | 2.7.1.33 | WP_037361059.1 | -
Phosphopantothenate-cysteine ligase | D-4'-Phosphopantothenate + CTP + L-Cysteine -> N-((R)-4-Phosphopantothenoyl)-L-cysteine + CMP + H+ + Diphosphate | cytosol | 6.3.2.5 | WP_037357999.1 | -
Phosphopantothenoylcysteine decarboxylase | N-((R)-4-Phosphopantothenoyl)-L-cysteine + H+ -> CO2 + Pantetheine 4'-phosphate | cytosol | 4.1.1.36 | WP_037357999.1 | -
Pantetheine-phosphate adenylyltransferase | ATP + H+ + Pantetheine 4'-phosphate -> Dephospho-CoA + Diphosphate | cytosol | 2.7.7.3 | WP_037359329.1 | -
Dephospho-CoA kinase | ATP + Dephospho-CoA -> ADP + CoA + H+ | cytosol | 2.7.1.24 | WP_037357382.1 | -
L-aspartate oxidase | L-Aspartate + Ubiquinone-8 -> H+ + Iminoaspartate + Ubiquinol-8 | cytosol | - | WP_051889397.1 | -
Quinolinate synthase | Dihydroxyacetone phosphate + Iminoaspartate -> 2 H2O + Phosphate + Quinolinate | cytosol | 2.5.1.72 | WP_037360063.1 | -
Nicotinate-nucleotide diphosphorylase (carboxylating) | 2 H+ + 5-Phospho-alpha-D-ribose 1-diphosphate + Quinolinate -> CO2 + Nicotinate D-ribonucleotide + Diphosphate | cytosol | 2.4.2.19 | WP_051889177.1 | -
L-aspartate oxidase | L-Aspartate + Menaquinone 8 -> H+ + Iminoaspartate + Menaquinol 8 | cytosol | - | WP_051889397.1 | -
L-aspartate oxidase | L-Aspartate + Fumarate -> H+ + Iminoaspartate + Succinate | cytosol | 1.5.99 | WP_051889397.1 | -
L-aspartate oxidase | L-Aspartate + O2 -> H+ + Hydrogen peroxide + Iminoaspartate | cytosol | 1.4.3.16 | WP_051889397.1 | -
Biotin synthase | Dethiobiotin + 2 Sulfur <-> Biotin + Hydrogen sulfide | cytosol | 2.8.1.6 | - | -
3,4-Dihydroxy-2-butanone-4-phosphate synthase | D-Ribulose 5-phosphate -> 3,4-dihydroxy-2-butanone 4-phosphate + Formate + H+ | cytosol | 4.1.99.12 | WP_037356587.1 | -
Riboflavin synthase | 4-(1-D-Ribitylamino)-5-aminouracil + 3,4-dihydroxy-2-butanone 4-phosphate -> 6,7-Dimethyl-8-(1-D-ribityl)lumazine + 2 H2O + Phosphate | cytosol | 2.5.1.78 | WP_037356557.1 or (WP_037356557.1 and WP_037359861.1) | -
Riboflavin synthase | 2 6,7-Dimethyl-8-(1-D-ribityl)lumazine -> 4-(1-D-Ribitylamino)-5-aminouracil + Riboflavin | cytosol | 2.5.1.9 | WP_037356557.1 or WP_037359861.1 or (WP_037356557.1 and WP_037359861.1) | -
Riboflavin kinase | ATP + Riboflavin -> ADP + FMN + H+ | cytosol | 2.7.1.26 | WP_037357546.1 | -
FMN adenylyltransferase | ATP + FMN + H+ -> FAD + Diphosphate | cytosol | 2.7.7.2 | WP_037357546.1 | -
FMN reductase | FMN + H+ + NADH -> Reduced FMN + NAD+ | cytosol | 1.5.1.42 | WP_051889144.1 or WP_084180199.1 | -
FMN reductase | FMN + H+ + NADPH -> Reduced FMN + NADP+ | cytosol | 1.5.1.39 | WP_084180199.1 | -
Erythrose 4-phosphate dehydrogenase | D-Erythrose 4-phosphate + H2O + NAD+ <-> 4-Phospho-D-erythronate + 2 H+ + NADH | cytosol | 1.2.1.72 | - | -
Erythronate 4-phosphate (4per) dehydrogenase | 4-Phospho-D-erythronate + NAD+ <-> H+ + NADH + 2-Oxo-3-hydroxy-4-phosphobutanoate | cytosol | 1.1.1.290 | WP_037357764.1 | -
GDP diphosphokinase | ATP + GDP -> AMP + H+ + Guanosine 3',5'-bis(diphosphate) | cytosol | 2.7.6.5 | WP_037360511.1 | -
Guanosine-3',5'-bis(diphosphate) 3'-diphosphatase | H2O + Guanosine 3',5'-bis(diphosphate) -> GDP + Diphosphate | cytosol | 3.1.7.2 | WP_037356700.1 or WP_037360511.1 | -
Glutathione oxidoreductase | Oxidized glutathione + H+ + NADPH <-> 2 Reduced glutathione + NADP+ | cytosol | 1.8.1.7 | - | -
Glutathione hydralase (periplasmic) | Reduced glutathione + H2O -> Cys-Gly + L-Glutamate | periplasm | 3.4.19, 3.4.19.13 | WP_051889176.1 | -
GTP cyclohydrolase I | GTP + H2O -> 2-Amino-4-hydroxy-6-(erythro-1,2,3-trihydroxypropyl)dihydropteridine triphosphate + Formate + H+ | cytosol | 3.5.4.16 | WP_037355776.1 or WP_037359331.1 | -
Dihydroneopterin triphosphate pyrophosphatase | 2-Amino-4-hydroxy-6-(erythro-1,2,3-trihydroxypropyl)dihydropteridine triphosphate + H2O -> Dihydroneopterin monophosphate + H+ + Diphosphate | cytosol | 3.6.1.67 | WP_037355874.1 or WP_051889198.1 | -
Dihydroneopterin monophosphate dephosphorylase | Dihydroneopterin monophosphate + H2O -> Dihydroneopterin + Phosphate | cytosol | 3.6.1.- | WP_037355874.1 or WP_051889198.1 | -
Dihydroneopterin aldolase reversible | Dihydroneopterin <-> 6-hydroxymethyl dihydropterin + Glycolaldehyde | cytosol | 4.1.2.25 | WP_037356614.1 | -
6-hydroxymethyl-dihydropterin pyrophosphokinase | 6-hydroxymethyl dihydropterin + ATP -> 6-hydroxymethyl-dihydropterin pyrophosphate + AMP + H+ | cytosol | 2.7.6.3 | - | -
GTP cyclohydrolase II (25drapp) | GTP + 3 H2O -> 2,5-Diamino-6-(ribosylamino)-4-(3H)-pyrimidinone 5'-phosphate + Formate + 2 H+ + Diphosphate | cytosol | 3.5.4.25 | WP_037356587.1 | -
Diaminohydroxyphosphoribosylaminopryrimidine deaminase (25drapp) | 2,5-Diamino-6-(ribosylamino)-4-(3H)-pyrimidinone 5'-phosphate + H+ + H2O -> 5-Amino-6-(5'-phosphoribosylamino)uracil + Ammonium | cytosol | 3.5.4.26 | WP_037360460.1 | -
5-amino-6-(5-phosphoribosylamino)uracil reductase | 5-Amino-6-(5'-phosphoribosylamino)uracil + H+ + NADPH -> 5-Amino-6-(5'-phosphoribitylamino)uracil + NADP+ | cytosol | 1.1.1.193 | WP_037360460.1 | -
Pyrimidine phosphatase | 5-Amino-6-(5'-phosphoribitylamino)uracil + H2O -> 4-(1-D-Ribitylamino)-5-aminouracil + Phosphate | cytosol | 3.1.3.- | - | -
GTP diphosphokinase | ATP + GTP -> AMP + Guanosine 3'-diphosphate 5'-triphosphate + H+ | cytosol | 2.7.6.5 | WP_037360511.1 | -
Guanosine 3'-diphosphate 5'-triphosphate 3'-diphosphatase | Guanosine 3'-diphosphate 5'-triphosphate + H2O -> GTP + Diphosphate | cytosol | 3.1.7.2 | WP_037356700.1 | -
Isochorismate synthase | Chorismate <-> Isochorismate | cytosol | 5.4.4.2 | WP_051889460.1 | -
Isopentenyl-diphosphate D-isomerase | Isopentenyl diphosphate <-> Dimethylallyl diphosphate | cytosol | 5.3.3.2 | WP_037355780.1 | -
Dimethylallyltranstransferase | Dimethylallyl diphosphate + Isopentenyl diphosphate -> Geranyl diphosphate + Diphosphate | cytosol | 2.5.1.1 | WP_037357872.1 or WP_084180205.1 | -
Geranyltranstransferase | Geranyl diphosphate + Isopentenyl diphosphate -> Farnesyl diphosphate + Diphosphate | cytosol | 2.5.1.10 | WP_037357872.1 or WP_084180205.1 | -
Octaprenyl pyrophosphate synthase | Farnesyl diphosphate + 5 Isopentenyl diphosphate -> All-trans-Octaprenyl diphosphate + 5 Diphosphate | cytosol | 2.5.1.90 | WP_084180205.1 | -
Undecaprenyl diphosphate synthase | Farnesyl diphosphate + 8 Isopentenyl diphosphate -> 8 Diphosphate + Undecaprenyl diphosphate | cytosol | 2.5.1, 2.5.1.31, 2.5.1. | WP_051889361.1 | -
Lipoyl(octanoyl) transferase | H+ + Octanoyl-ACP (n-C8:0ACP) -> Acyl carrier protein + Octanoate (protein bound) | cytosol | - | WP_037359918.1 | -
Lipoate synthase | [4Fe-4S] iron-sulfur cluster + 2 S-Adenosyl-L-methionine + H+ + NAD+ + Octanoate (protein bound) -> [2Fe-2S] iron-sulfur cluster + 2 5'-Deoxyadenosine + 2 Fe2+ + Lipoate (protein bound) + 2 L-Methionine + NADH | cytosol | - | WP_051889229.1 | -
Biotin synthase | [2Fe-2S] iron-sulfur cluster + S-Adenosyl-L-methionine + Dethiobiotin -> [2Fe-1S] desulfurated iron-sulfur cluster + Biotin + 5'-Deoxyadenosine + H+ + L-Methionine | cytosol | - | - | -
ISC [2Fe-2S] regeneration | [2Fe-1S] desulfurated iron-sulfur cluster + IscS with bound sulfur + IscU scaffold protein -> 4 H+ + IscS sulfur acceptor protein + IscU with bound [2Fe-2S] cluster | cytosol | - | - | -
ISC Cysteine desulfuration | L-Cysteine + IscS sulfur acceptor protein -> L-Alanine + IscS with bound sulfur | cytosol | - | WP_051889349.1 | -
ISC [2Fe-2S] Synthesis II | FADH2 + 2 Fe2+ + 2 IscS with bound sulfur + IscU with bound [2Fe-2S] cluster -> FAD + 6 H+ + 2 IscS sulfur acceptor protein + IscU with two bound [2Fe-2S] clusters | cytosol | - | - | -
ISC [4Fe-4S] Reduction | FADH2 + 2 H+ + IscU with two bound [2Fe-2S] clusters -> FAD + IscU with bound [4Fe-4S] cluster | cytosol | - | - | -
ISC [4Fe-4S] Transfer | 4 H+ + IscU with bound [4Fe-4S] cluster -> [4Fe-4S] iron-sulfur cluster + IscU scaffold protein | cytosol | - | - | -
ISC [2Fe-2S] Transfer | 4 H+ + IscU with bound [2Fe-2S] cluster -> [2Fe-2S] iron-sulfur cluster + IscU scaffold protein | cytosol | - | - | -
3-methyl-2-oxobutanoate hydroxymethyltransferase | 3-Methyl-2-oxobutanoate + H2O + 5,10-Methylenetetrahydrofolate -> 2-Dehydropantoate + 5,6,7,8-Tetrahydrofolate | cytosol | 2.1.2.11 | WP_037361221.1 | -
2-dehydropantoate 2-reductase | 2-Dehydropantoate + H+ + NADPH -> NADP+ + (R)-Pantoate | cytosol | 1.1.1.169 | - | -
NAD diphosphatase | H2O + NAD+ -> AMP + 2 H+ + NMN | cytosol | 3.6.1.9 | WP_037357934.1 or WP_037360067.1 | -
Nicotinamide-nucleotide adenylyltransferase | ATP + H+ + NMN -> NAD+ + Diphosphate | cytosol | 2.7.7.18 | WP_037359983.1 or WP_051889390.1 | -
NAD kinase | ATP + NAD+ -> ADP + H+ + NADP+ | cytosol | 2.7.1.23 | WP_084180186.1 | -
NAD synthase (nh3) | ATP + Deamino-NAD+ + Ammonium -> AMP + H+ + NAD+ + Diphosphate | cytosol | 6.3.1.5 | WP_037358901.1 | -
Pyridoxal kinase | ATP + Pyridoxal -> ADP + H+ + Pyridoxal 5'-phosphate | cytosol | 2.7.1.35 | - | -
Thiamine kinase | ATP + Thiamin -> ADP + H+ + Thiamin monophosphate | cytosol | 2.7.1.89 | - | -
Thiamine-phosphate kinase | ATP + Thiamin monophosphate -> ADP + Thiamine diphosphate | cytosol | 2.7.4.16 | WP_051889290.1 | -

Subsystem: Cofactor and Prosthetic Group Biosynthesis